Organism: Anopheles epiroticus. Proteins placed by automatic annotation (unreviewed entries).

Member: glutamate synthase (NADH) (EC 1.4.1.14). Genes: AEPI005410 (A0A182PEQ5)
  2 L-glutamate + NAD(+) = L-glutamine + 2-oxoglutarate + NADH + H(+) [RHEA:13753]

Pathway: nitrogen metabolism (energy metabolism) in Anopheles epiroticus.
